EMBL GEMs Candidatus Protochlamydia naegleriophila KNic: genome-scale metabolic model of Candidatus Protochlamydia naegleriophila KNic
Built automatically with CarveMe from the RefSeq genome (Machado et al. 2018, PMID 30192979).

The model has 1094 reactions, 862 metabolites and 409 genes. Metabolites by compartment: cytosol 645, extracellular space 109, periplasm 108.
The model file names no subsystems; reactions are grouped by the subsystem or pathway that their identifiers have in BiGG, VMH, KEGG or MetaCyc, so a group may be only a fragment of its pathway.

Subsystems (reactions, genes):
- Glycerophospholipid metabolism: 111, 11
- Exchange and demand reactions: 108, 0
- Cofactor and Prosthetic Group Biosynthesis: 100, 75
- Cell Envelope Biosynthesis: 96, 33
- Nucleotide Salvage Pathway: 78, 41
- Transport, Inner Membrane: 64, 24
- Transport: 59, 42
- Lipopolysaccharide Biosynthesis / Recycling: 43, 20
- Alternate Carbon Metabolism: 40, 24
- Transport, extracellular: 31, 11
- Membrane Lipid Metabolism: 26, 6
- Inorganic Ion Transport and Metabolism: 23, 21
- Glycolysis / Gluconeogenesis: 22, 24
- Transport, Outer Membrane Porin: 19, 1
- Methionine Metabolism: 16, 5
- Arginine and proline metabolism: 15, 11
- Transport, Outer Membrane: 13, 6
- Tyrosine, Tryptophan, and Phenylalanine Metabolism: 12, 8
- Lysine metabolism: 11, 3
- Threonine and Lysine Metabolism: 10, 7
- Fatty Acid Metabolism: 10, 1
- Glycine and Serine Metabolism: 9, 7
- Folate Metabolism: 9, 3
- Valine, leucine, and isoleucine metabolism: 8, 3
- Cysteine Metabolism: 8, 9
- Oxidative Phosphorylation: 8, 9
- Reactions with no subsystem: 8, 5
- Pentose phosphate pathway: 8, 7
- 4 hydroxyphenylacetate catabolism: 7, 2
- Pyruvate metabolism: 7, 5
- Citric Acid Cycle: 7, 13
- Nitrogen metabolism: 6, 6
- Murein Recycling: 5, 3
- Murein Biosynthesis: 5, 3
- Methylglyoxal Metabolism: 4, 3
- Glycine, serine, alanine, and threonine metabolism: 4, 3
- NAD Metabolism: 4, 3
- Riboflavin metabolism: 3, 3
- Nucleotide Metabolism: 3, 3
- Amino Acid Metabolism: 3, 4
- Alanine and Aspartate Metabolism: 3, 3
- Sulfur metabolism: 3, 1
- Glycine, serine and threonine metabolism: 3, 2
- Amino acids and related molecules: 3, 2
- Polyprenyl Metabolism: 3, 1
- Glyoxylate and dicarboxylate metabolism: 3, 3
- Anaplerotic Reactions: 3, 4
- PHAs Metabolism: 2, 1
- TCA cycle: 2, 3
- Glycerolipid metabolism: 2, 2
- Histidine metabolism: 2, 3
- Purine metabolism: 2, 0
- Alternate Carbon and Nitrogen source, Amines and Polyamines Metabolism: 2, 1
- Vitamins and Cofactor Biosynthesis: 2, 2
- Membrane bioenergetics: 2, 1
- Folate biosynthesis: 2, 1
- Glutamate metabolism: 2, 2
- Biomass and maintenance functions: 2, 3
- Gluconeogenesis: 2, 1
- Ubiquinone and other terpenoid-quinone biosynthesis: 1, 1
- Urea cycle and metabolism of amino groups: 1, 1
- Vitamins & Cofactor Biosynthesis: 1, 1
- Propanoate metabolism: 1, 1
- Nucleotides: 1, 1
- Redox Metabolism: 1, 1
- Other Amino Acid Metabolism: 1, 1
- Purine and Pyrimidine Biosynthesis: 1, 1
- Lysine biosynthesis: 1, 1
- One carbon pool by folate: 1, 1
- Butanoate metabolism: 1, 4
- Citrate cycle (TCA cycle): 1, 1
- Starch and sucrose metabolism: 1, 1
- Fructose and mannose metabolism: 1, 0
- Inositol phosphate metabolism: 1, 0
- 1 2 Propanediol Catabolism: 1, 0
- Nicotinate and nicotinamide metabolism: 1, 1
- Nitrite metabolism: 1, 1
- Vitamin B6 metabolism: 1, 2
- Pyridoxine Metabolism: 1, 1
- Oxidoreduction of electron transfer metabolites: 1, 0
- Carbohydrates and related molecules: 1, 3
- Phosphate and sulfur: 1, 1
- Lipopolysaccharide biosynthesis: 1, 1
- Cofactor and Prosthetic Group Metabolism: 1, 2
- Pyrimidine metabolism: 1, 0

Biomass reaction Biomass reaction: 0.000215957 10-Formyltetrahydrofolate + 0.497466 L-Alanine + 0.000215957 S-Adenosyl-L-methionine + 0.286451 L-Arginine + 0.233442 L-Asparagine + 0.233442 L-Aspartate + 52.4155 ATP + 0.00504062 Calcium + 0.00504062 Chloride + 0.000557809 Coenzyme A + 9.68419e-05 Co2+ + 0.129292 CTP + 0.000686609 Cu2+ + 0.0886878 L-Cysteine + 0.0253397 DATP + 0.0261638 DCTP + 0.0261638 DGTP + 0.0253397 DTTP + 0.000215957 Flavin adenine dinucleotide oxidized + 0.00650293 Fe2+ + 0.00756142 Fe3+ + 0.254849 L-Glutamine + 0.254849 L-Glutamate + 0.59329 Glycine + 0.208303 GTP + 47.0666 H2O + 0.0917461 L-Histidine + 0.281354 L-Isoleucine + 0.189029 Potassium + 0.436303 L-Leucine + 0.332324 L-Lysine + 0.148832 L-Methionine + 0.00840103 Magnesium + 0.000215957 5,10-Methylenetetrahydrofolate + 0.000669178 Mn2+ + 9.68419e-05 Menaquinol 8 + 0.00177318 Nicotinamide adenine dinucleotide + 0.000432883 Nicotinamide adenine dinucleotide phosphate + 0.179414 L-Phenylalanine + 0.214074 L-Proline + 0.000215957 Pyridoxal 5'-phosphate + 0.000215957 Riboflavin + 0.208977 L-Serine + 0.004201 Sulfate + 0.000215957 5,6,7,8-Tetrahydrofolate + 0.000215957 Thiamine diphosphate + 0.245675 L-Threonine + 0.0550478 L-Tryptophan + 0.133541 L-Tyrosine + 0.0968419 Undecaprenyl-diphospho-N-acetylmuramoyl-(N-acetylglucosamine)-L-ala-D-glu-meso-2,6-diaminopimeloyl-D-ala-D-ala + 0.139553 UTP + 0.409798 L-Valine + 0.000330231 Zinc => 52.2462 ADP + 52.2462 H+ + 52.242 Phosphate + 0.749462 Diphosphate